ecModel_batch (Yeast-Species-GEMs, ec_Komagataella_pastoris_GEM): Porphyrin and chlorophyll metabolism
Organism: Komagataella pastoris (genes given as their S. cerevisiae orthologs)
13 reactions and 12 genes.

1. 5-aminolevulinate synthase (No1)
   H+ [mitochondrion] + L-glycine [mitochondrion] + succinyl-CoA [mitochondrion] + 0.00042215 prot_P09950 [cytoplasm] -> 5-aminolevulinate [mitochondrion] + CO2 [mitochondrion] + CoA [mitochondrion]
   Genes: HEM1

2. glutamyl-tRNA synthetase (No1)
   ATP + L-glutamate + tRNA(Glu) + 0.00012626 prot_P46655 -> AMP + diphosphate + Glu-tRNA(Glu)  (cytoplasm)
   Genes: GUS1

3. glutamyl-tRNA synthetase (No1)
   ATP [mitochondrion] + L-glutamate [mitochondrion] + tRNA(Glu) [mitochondrion] + 0.00012626 prot_P48525 [cytoplasm] -> AMP [mitochondrion] + diphosphate [mitochondrion] + Glu-tRNA(Glu) [mitochondrion]
   Genes: MSE1

4. porphobilinogen synthase (No1)
   2 5-aminolevulinate + 1.7253e-05 prot_P05373 -> H+ + 2 H2O + porphobilinogen  (cytoplasm)
   Genes: HEM2

5. protoporphyrinogen oxidase (No1)
   3 oxygen [mitochondrion] + 2 protoporphyrinogen [mitochondrion] + 1.9701e-05 prot_P40012 [cytoplasm] -> 6 H2O [mitochondrion] + 2 protoporphyrin [mitochondrion]
   Genes: HEM14

6. ferrochelatase (No1)
   iron(2+) [mitochondrion] + protoporphyrin [mitochondrion] + 0.00092593 prot_P16622 [cytoplasm] -> ferroheme b [mitochondrion] + 2 H+ [mitochondrion]
   Genes: HEM15

7. Heme O synthase (No1)
   farnesyl diphosphate [mitochondrion] + ferroheme b [mitochondrion] + H2O [mitochondrion] + 2.7778e-06 prot_P21592 [cytoplasm] -> diphosphate [mitochondrion] + heme o [mitochondrion]
   Genes: COX10

8. uroporphyrinogen-III synthase (No1)
   preuroporphyrinogen + 3.1211e-07 prot_P06174 -> H2O + uroporphyrinogen III  (cytoplasm)
   Genes: HEM4

9. uroporphyrinogen decarboxylase (uroporphyrinogen III) (No1)
   4 H+ + uroporphyrinogen III + 0.00087627 prot_P32347 -> 4 CO2 + coproporphyrinogen III  (cytoplasm)
   Genes: HEM12

10. coproporphyrinogen oxidase (O2 required) (No1)
   coproporphyrinogen III + 2 H+ + oxygen + 0.01634 prot_P11353 -> 2 CO2 + 2 H2O + protoporphyrinogen  (cytoplasm)
   Genes: HEM13

11. uroporphyrinogen methyltransferase (No1)
   2 S-adenosyl-L-methionine + uroporphyrinogen III + 7.3099e-06 prot_P36150 -> H+ + precorrin-2 + 2 S-adenosyl-L-homocysteine  (cytoplasm)
   Genes: MET1

12. sirohydrochlorin dehydrogenase (No1)
   NAD + precorrin-2 + 1.2022e-05 prot_P15807 -> H+ + NADH + sirohydrochlorin  (cytoplasm)
   Genes: MET8

13. sirohydrochlorin ferrochetalase (No1)
   iron(2+) + sirohydrochlorin + 1.2022e-05 prot_P15807 -> 3 H+ + siroheme  (cytoplasm)
   Genes: MET8

Genes: HEM1, HEM13, HEM15, GUS1, MSE1, COX10, HEM2, HEM14, MET8, HEM12, MET1, HEM4